Toluene degradation - Hyphococcus flavus
KEGG pathway hfl00623
Organism: Hyphococcus flavus (Prokaryotes > Bacteria > Alphaproteobacteria > Hyphococcus)
Projected from a reference pathway through KEGG orthologs, so not all of it need apply to this organism.
Class: Metabolism > Xenobiotics biodegradation and metabolism

## Reactions
- 3-Chloro-2-methyldienelactone => 3-Chloro-2-methylmaleylacetate. 3-Chloro-2-methyldienelactone + H2O <=> 3-Chloro-2-methylmaleylacetate (R09220, EC 3.1.1.45). Catalysed by carboxymethylenebutenolidase: yghX (PUV54_06900).
- 2-Chloro-5-methyl-cis-dienelactone => 2-Chloro-5-methylmaleylacetate. 2-Chloro-5-methyl-cis-dienelactone + H2O <=> 2-Chloro-5-methylmaleylacetate (R09222, EC 3.1.1.45). Catalysed by carboxymethylenebutenolidase: yghX.
